EMBL GEMs Amphibacillus xylanus NBRC 15112: Transport, Outer Membrane
Organism: Amphibacillus xylanus NBRC 15112
5 reactions and 1 gene.
The model file names no subsystems; reactions are grouped by the subsystem or pathway that their identifiers have in BiGG, VMH, KEGG or MetaCyc, so a group may be only a fragment of its pathway.

- 3-Methylbutanoic acid [extracellular space] <-> 3-Methylbutanoic acid [periplasm]. 3-methylbutanoic acid transport via diffusion (extracellular to periplasm), encoded by WP_015009643.1.
- Arsenate [extracellular space] <-> Arsenate [periplasm]. Arsenate transporter (extracellular to periplasm), encoded by WP_015009643.1.
- Guanine [extracellular space] <-> Guanine [periplasm]. Guanine transport via diffusion (extracellular to periplasm), encoded by WP_015009643.1.
- Oxalate [extracellular space] <-> Oxalate [periplasm]. Oxalate:Formate antiporter (extracellular to periplasm), encoded by WP_015009643.1.
- Toluene [extracellular space] <-> Toluene [periplasm]. Toluene  outer membrane porin transport, encoded by WP_015009643.1.